A KEGG organism pathway
Organism: Chromohalobacter canadensis (Prokaryotes > Bacteria > other Gammaproteobacteria > Chromohalobacter)
Derived from the reference map by orthology, which does not show that the pathway is active here.
Only part of this genome's gene assignments is listed here.

Reactions
  3-[(3aS,4S,5R,7aS)-5-Hydroxy-7a-methyl-1-oxooctahydro-1H-inden-4-yl]-3-oxopropanoyl-CoA => Acetyl-CoA + (3aS,4S,5R,7aS)-5-Hydroxy-7a-methyl-1-oxooctahydro-1H-indene-4-carboxyl-CoA. 3-[(3aS,4S,5R,7aS)-5-Hydroxy-7a-methyl-1-oxooctahydro-1H-inden-4-yl]-3-oxopropanoyl-CoA + CoA <=> (3aS,4S,5R,7aS)-5-Hydroxy-7a-methyl-1-oxooctahydro-1H-indene-4-carboxyl-CoA + Acetyl-CoA (R13479, EC 2.3.1.16). Catalysed by acetyl-CoA acyltransferase: fadA (SR908_02705).
  9-Carboxy-6-methyl-3,7-dioxononanoyl-CoA => Acetyl-CoA + 7-Carboxy-4-methyl-5-oxoheptanoyl-CoA. 9-Carboxy-6-methyl-3,7-dioxononanoyl-CoA + CoA <=> 7-Carboxy-4-methyl-5-oxoheptanoyl-CoA + Acetyl-CoA (R13483, EC 2.3.1.16). Catalysed by acetyl-CoA acyltransferase: fadA.
  3,24-Dioxocholest-4-en-26-oyl-CoA => Propanoyl-CoA + 3-Oxochol-4-en-24-oyl-CoA. 3,24-Dioxocholest-4-en-26-oyl-CoA + CoA <=> 3-Oxochol-4-en-24-oyl-CoA + Propanoyl-CoA (R13467, EC 2.3.1.16). Catalysed by acetyl-CoA acyltransferase: fadA.
  3,22-Dioxochol-4-en-24-oyl-CoA => Acetyl-CoA + 3-Oxopregnene-20-carboxyl-CoA. 3,22-Dioxochol-4-en-24-oyl-CoA + CoA <=> 3-Oxopregnene-20-carboxyl-CoA + Acetyl-CoA (R13471, EC 2.3.1.16). Catalysed by acetyl-CoA acyltransferase: fadA.

This pathway is Steroid degradation - Chromohalobacter canadensis.
KEGG pathway ccag00984
Class: Metabolism > Xenobiotics biodegradation and metabolism
